Hydrogen sulfide biosynthesis in Acidiphilium multivorum AIU301

Class: Sulfur metabolism. Proteins placed by automatic annotation (unreviewed entries).

Sub-pathway: sulfite from sulfate
Step 1 of 3: sulfate adenylyltransferase (EC 2.7.7.4). Genes: cysD (ACMV_13640, F0IY51)
  sulfate + ATP + H(+) = adenosine 5'-phosphosulfate + diphosphate [RHEA:18133]
Step 1 of 3: sulfate adenylyltransferase (EC 2.7.7.4); adenylyl-sulfate kinase (EC 2.7.1.25). Genes: cysN (ACMV_13650, F0IY52)
  sulfate + ATP + H(+) = adenosine 5'-phosphosulfate + diphosphate [RHEA:18133]
  adenosine 5'-phosphosulfate + ATP = 3'-phosphoadenylyl sulfate + ADP + H(+) [RHEA:24152]

Sub-pathway: hydrogen sulfide from sulfite (NADPH route)
Step 1 of 1: assimilatory sulfite reductase (NADPH) (EC 1.8.1.2). Genes: cysJ (ACMV_31330, F0J5T6)
  hydrogen sulfide + 3 NADP(+) + 3 H2O = sulfite + 3 NADPH + 4 H(+) [RHEA:13801]
